Organism: Rattus rattus
Source: Rat Genome Database Pathway Ontology annotations
Evidence codes: ISO sequence orthology

Genes annotated directly: ISO from PID (75):
- Abcc8 (ATP binding cassette subfamily C member 8)
- Acadm (acyl-CoA dehydrogenase medium chain)
- Acadvl (acyl-CoA dehydrogenase very long chain)
- Afp (alpha fetoprotein)
- Akt1 (AKT serine/threonine kinase 1)
- Alas1 (5'-aminolevulinate synthase 1)
- Alb (albumin)
- Aldob (aldolase, fructose-bisphosphate B)
- Ap1b1 (adaptor related protein complex 1 subunit beta 1)
- Apoa1 (apolipoprotein A1)
- Apob (apolipoprotein B)
- Ar (androgen receptor)
- Atp5pf (ATP synthase peripheral stalk subunit F6)
- Bdh1 (3-hydroxybutyrate dehydrogenase 1)
- Brca1 (BRCA1 DNA repair associated)
- C4bpb (complement component 4 binding protein beta)
- Cdkn1b (cyclin dependent kinase inhibitor 1B)
- Cebpa (CCAAT enhancer binding protein alpha)
- Cebpb (CCAAT enhancer binding protein beta)
- Cebpd (CCAAT enhancer binding protein delta)
- Col18a1 (collagen type XVIII alpha 1 chain)
- Cpt1a (carnitine palmitoyltransferase 1A)
- Cpt1b (carnitine palmitoyltransferase 1B)
- Cpt1c (carnitine palmitoyltransferase 1C)
- Creb1 (cAMP responsive element binding protein 1)
- Crebbp (CREB binding lysine acetyltransferase)
- Dlk1 (delta like non-canonical Notch ligand 1)
- Ep300 (EP300 lysine acetyltransferase)
- Esr1 (estrogen receptor 1)
- F2 (coagulation factor II, thrombin)
- Fos (Fos proto-oncogene, AP-1 transcription factor subunit)
- Foxa1 (forkhead box A1)
- Foxa2 (forkhead box A2)
- Foxa3 (forkhead box A3)
- Foxf1 (forkhead box F1)
- G6pc1 (glucose-6-phosphatase catalytic subunit 1)
- Gcg (glucagon)
- Gck (glucokinase)
- Hadh (hydroxyacyl-CoA dehydrogenase)
- Hmgcs1 (3-hydroxy-3-methylglutaryl-CoA synthase 1)
- Hnf1a (HNF1 homeobox A)
- Hnf1b (HNF1 homeobox B)
- Hnf4a (hepatocyte nuclear factor 4 alpha)
- Igfbp1 (insulin like growth factor binding protein 1)
- Jun (Jun proto-oncogene, AP-1 transcription factor subunit)
- Kcnj11 (potassium inwardly rectifying channel subfamily J member 11)
- Ncoa3 (nuclear receptor coactivator 3)
- Ndufv3 (NADH:ubiquinone oxidoreductase subunit V3)
- Nf1 (neurofibromin 1)
- Nfia (nuclear factor I A)
- Nfic (nuclear factor I C)
- Nkx2-1 (NK2 homeobox 1)
- Nkx3-1 (NK3 homeobox 1)
- Nr2f2 (nuclear receptor subfamily 2 group F member 2)
- Nr3c1 (nuclear receptor subfamily 3 group C member 1)
- Nrip1 (nuclear receptor interacting protein 1)
- Pck1 (phosphoenolpyruvate carboxykinase 1)
- Pdx1 (pancreatic and duodenal homeobox 1)
- Pisd (phosphatidylserine decarboxylase)
- Pklr (pyruvate kinase L/R)
- Pou2f1 (POU class 2 homeobox 1)
- Prdm15 (PR/SET domain 15)
- Scgb1a1 (secretoglobin family 1A member 1)
- Sftpd (surfactant protein D)
- Shh (sonic hedgehog signaling molecule)
- Slc2a2 (solute carrier family 2 member 2)
- Sod1 (superoxide dismutase 1)
- Sp1 (Sp1 transcription factor)
- Tat (tyrosine aminotransferase)
- Tff1 (trefoil factor 1)
- Tfrc (transferrin receptor)
- Ttr (transthyretin)
- Ucp2 (uncoupling protein 2)
- Vtn (vitronectin)
- Xbp1 (X-box binding protein 1)

Pathway: forkhead class A signaling pathway
The signaling pathway mediated by the FoxA subgroup of forkhead family of transcription factors plays important roles in development and in modulating steroid hormone signaling. Three FoxA genes carry out overlapping yet distinct functions. FOXA1 appears to modulate steroid receptor activity in breast and prostate cancer.
Identifier: PW:0000958
Parent terms: is a forkhead signaling pathway
